L-methionine biosynthesis via salvage pathway in Parasedimentitalea huanghaiensis

Class: Amino-acid biosynthesis. Proteins placed by automatic annotation (unreviewed entries).

Sub-pathway: S-methyl-5-thio-alpha-D-ribose 1-phosphate from S-methyl-5'-thioadenosine (phosphorylase route)
Step 1 of 1: S-methyl-5'-thioadenosine phosphorylase (EC 2.4.2.28). Genes: mtnP (GO984_13025, A0A6L6WGA1)
  S-methyl-5'-thioadenosine + phosphate = 5-(methylsulfanyl)-alpha-D-ribose 1-phosphate + adenine [RHEA:11852]

Sub-pathway: L-methionine from S-methyl-5-thio-alpha-D-ribose 1-phosphate
Step 1 of 6: S-methyl-5-thioribose-1-phosphate isomerase (EC 5.3.1.23). Genes: mtnA (GO984_02120, A0A6L6WA89)
  5-(methylsulfanyl)-alpha-D-ribose 1-phosphate = 5-(methylsulfanyl)-D-ribulose 1-phosphate [RHEA:19989]
